# Cellular respiration > tricarboxylic acid cycle > succinyl-CoA ligase heterodimer > subunit alpha

Organism: Avicennia marina
Source: MapMan bin assignment (PLAZA 5.0)

Genes assigned to this bin (2):
- MSTRG.298
- MSTRG.8248

Identifier: 2.3.5.1
Parent bin: Cellular respiration > tricarboxylic acid cycle > succinyl-CoA ligase heterodimer
